DTMP biosynthesis via salvage pathway in Pantoea rodasii

Class: Pyrimidine metabolism. Proteins placed by automatic annotation (unreviewed entries).

Sub-pathway: dTMP from thymine
Step 1 of 2: thymidine phosphorylase (EC 2.4.2.4); pyrimidine-nucleoside phosphorylase (EC 2.4.2.2). Genes: deoA (PRCB_20405, A0A2M9W7Y3)
  thymidine + phosphate = 2-deoxy-alpha-D-ribose 1-phosphate + thymine [RHEA:16037]
